Organism: Deinococcus gobiensis I-0. Proteins placed by automatic annotation (unreviewed entries).

Sub-pathway: UMP from uracil
Step 1 of 1: uracil phosphoribosyltransferase (EC 2.4.2.9). Genes: upp (DGo_CA1660, H8GVM5)
  UMP + diphosphate = 5-phospho-alpha-D-ribose 1-diphosphate + uracil [RHEA:13017]

Sub-pathway: UMP from uridine
Step 1 of 1: uridine/cytidine kinase (EC 2.7.1.48). Genes: udk (DGo_CA2728, H8GUH2)
  cytidine + ATP = CMP + ADP + H(+) [RHEA:24674]
  uridine + ATP = UMP + ADP + H(+) [RHEA:16825]

Pathway: UMP biosynthesis via salvage pathway (pyrimidine metabolism) in Deinococcus gobiensis I-0.
